Pyrimidine metabolism - Spirosoma linguale
KEGG pathway sli00240
Organism: Spirosoma linguale (Prokaryotes > Bacteria > Bacteroidota > Spirosoma)
Projected from a reference pathway through KEGG orthologs, so not all of it need apply to this organism.
Class: Metabolism > Nucleotide metabolism

Pyrimidine ribonucleotide biosynthesis, UMP => UDP/UTP,CDP/CTP (module M00052, complete in this genome)
Step 1: UMP <=> UDP. ATP + UMP <=> ADP + UDP (R00158, EC 2.7.4.22). Catalysed by uridylate kinase: Slin_2388.
Step 2: UDP <=> UTP. ATP + UDP <=> ADP + UTP (R00156, EC 2.7.4.6). Catalysed by nucleoside-diphosphate kinase: Slin_6029.
Step 3: UTP => CTP. ATP + UTP + Ammonia <=> ADP + Orthophosphate + CTP (R00571, EC 6.3.4.2). Catalysed by CTP synthase: Slin_2015. Alternatively: ATP + UTP + L-Glutamine + H2O <=> ADP + Orthophosphate + CTP + L-Glutamate (R00573, EC 6.3.4.2). Catalysed by CTP synthase: Slin_2015.
Step 4: CTP <=> CDP. ATP + CDP <=> ADP + CTP (R00570, EC 2.7.4.6). Catalysed by nucleoside-diphosphate kinase: Slin_6029.

Deoxyribonucleotide biosynthesis, ADP/GDP/CDP/UDP => dATP/dGTP/dCTP/dUTP (module M00053, complete in this genome)
Step 1: ADP => dADP. dADP + Thioredoxin disulfide + H2O <=> Thioredoxin + ADP (R02017, EC 1.17.4.1). Catalysed by ribonucleoside-diphosphate reductase alpha chain: Slin_6359; ribonucleoside-diphosphate reductase beta chain: Slin_5045.
Step 2: dADP => dATP. ATP + dADP <=> ADP + dATP (R01137, EC 2.7.4.6). Catalysed by nucleoside-diphosphate kinase: Slin_6029.
Step 3: New starting compound: GDP => dGDP. dGDP + Thioredoxin disulfide + H2O <=> GDP + Thioredoxin (R02019, EC 1.17.4.1). Catalysed by ribonucleoside-diphosphate reductase alpha chain: Slin_6359; ribonucleoside-diphosphate reductase beta chain: Slin_5045.
Step 4: dGDP => dGTP. ATP + dGDP <=> ADP + dGTP (R01857, EC 2.7.4.6). Catalysed by nucleoside-diphosphate kinase: Slin_6029.
Step 5: New starting compound: CDP => dCDP. dCDP + Thioredoxin disulfide + H2O <=> Thioredoxin + CDP (R02024, EC 1.17.4.1). Catalysed by ribonucleoside-diphosphate reductase alpha chain: Slin_6359; ribonucleoside-diphosphate reductase beta chain: Slin_5045.
Step 6: dCDP <=> dCTP. ATP + dCDP <=> ADP + dCTP (R02326, EC 2.7.4.6). Catalysed by nucleoside-diphosphate kinase: Slin_6029.
Step 7: New starting compound: UDP => dUDP. dUDP + Thioredoxin disulfide + H2O <=> Thioredoxin + UDP (R02018, EC 1.17.4.1). Catalysed by ribonucleoside-diphosphate reductase alpha chain: Slin_6359; ribonucleoside-diphosphate reductase beta chain: Slin_5045.
Step 8: dUDP <=> dUTP. ATP + dUDP <=> ADP + dUTP (R02331, EC 2.7.4.6). Catalysed by nucleoside-diphosphate kinase: Slin_6029.

De novo pyrimidine biosynthesis, glutamine (+ PRPP) => UMP (module M00051, partly present)
Step 1: L-Glutamine => Carbamoyl phosphate. 2 ATP + L-Glutamine + HCO3- + H2O <=> 2 ADP + Orthophosphate + L-Glutamate + Carbamoyl phosphate (R00575, EC 6.3.5.5). Catalysed by carbamoyl-phosphate synthase large subunit: Slin_6239; carbamoyl-phosphate synthase small subunit: Slin_5758.
Step 2: Carbamoyl phosphate => N-Carbamoyl-L-aspartate. Carbamoyl phosphate + L-Aspartate <=> Orthophosphate + N-Carbamoyl-L-aspartate (R01397, EC 2.1.3.2). Catalysed by aspartate carbamoyltransferase catalytic subunit: Slin_0344.
Step 3: N-Carbamoyl-L-aspartate <=> (S)-Dihydroorotate. (S)-Dihydroorotate + H2O <=> N-Carbamoyl-L-aspartate (R01993, EC 3.5.2.3). Catalysed by dihydroorotase: Slin_3965, Slin_3969, Slin_5385, Slin_6624.
Step 4: (S)-Dihydroorotate <=> Orotate. (S)-Dihydroorotate + Quinone <=> Orotate + Hydroquinone (R01868, EC 1.3.5.2). Catalysed by dihydroorotate dehydrogenase: Slin_5856.
Step 5: Orotate + 5-Phospho-alpha-D-ribose 1-diphosphate <=> Orotidine 5'-phosphate. Orotidine 5'-phosphate + Diphosphate <=> Orotate + 5-Phospho-alpha-D-ribose 1-diphosphate (R01870, EC 2.4.2.10). Catalysed by orotate phosphoribosyltransferase: Slin_1439.
Step 6: Orotidine 5'-phosphate => UMP. Orotidine 5'-phosphate <=> UMP + CO2 (R00965, EC 4.1.1.23). Catalysed by orotidine-5'-phosphate decarboxylase: Slin_0435.

Pyrimidine deoxyribonucleotide biosynthesis, UDP => dTTP (module M00938, partly present)
Step 1: UDP => dUDP. Reaction R02018 (Slin_6359, Slin_5045), as in step 7 of module M00053.
Step 2: dUDP <=> dUTP. Reaction R02331 (Slin_6029), as in step 8 of module M00053.
Step 3: dUTP => dUMP. Reaction R02100. No gene is listed for this step.
Step 4: dUMP => dTMP. dUMP + 5,10-Methylenetetrahydrofolate <=> Dihydrofolate + dTMP (R02101, EC 2.1.1.45). Catalysed by thymidylate synthase: Slin_2832.
Step 5: dTMP => dTDP. Reaction R02094. No gene is listed for this step.
Step 6: dTDP <=> dTTP. ATP + dTDP <=> ADP + dTTP (R02093, EC 2.7.4.6). Catalysed by nucleoside-diphosphate kinase: Slin_6029.

Further reactions
* 3-Ureidopropionate => beta-Alanine. 3-Ureidopropionate + H2O <=> beta-Alanine + CO2 + Ammonia (R00905, EC 3.5.1.6). Catalysed by beta-ureidopropionase / N-carbamoyl-L-amino-acid hydrolase: Slin_5111.
* (R)-3-Ureidoisobutyrate => (R)-3-Amino-2-methylpropanoate. (R)-3-Ureidoisobutyrate + H2O <=> (R)-3-Amino-2-methylpropanoate + CO2 + Ammonia (R04666, EC 3.5.1.6). Catalysed by beta-ureidopropionase / N-carbamoyl-L-amino-acid hydrolase: Slin_5111.
* Uracil => UMP. UMP + Diphosphate <=> Uracil + 5-Phospho-alpha-D-ribose 1-diphosphate (R00966, EC 2.4.2.9). Catalysed by uracil phosphoribosyltransferase: Slin_5853; pyrimidine operon attenuation protein / uracil phosphoribosyltransferase: Slin_3159, Slin_6182.
* UMP => Uridine. UMP + H2O <=> Uridine + Orthophosphate (R00963, EC 3.1.3.5). Catalysed by 5'-nucleotidase: Slin_4342, Slin_5585; 5'/3'-nucleotidase: Slin_1665.
* Uridine => UMP. ATP + Uridine <=> ADP + UMP (R00964, EC 2.7.1.48). Catalysed by uridine kinase: Slin_5127.
* Uridine => UMP. UTP + Uridine <=> UDP + UMP (R00967). Catalysed by uridine kinase: Slin_5127.
* Uridine => UMP. GTP + Uridine <=> GDP + UMP (R00968, EC 2.7.1.48). Catalysed by uridine kinase: Slin_5127.
* Uridine => UMP. ITP + Uridine <=> IDP + UMP (R00970). Catalysed by uridine kinase: Slin_5127.
* Uridine => UMP. dGTP + Uridine <=> dGDP + UMP (R01880). Catalysed by uridine kinase: Slin_5127.
* Uridine => UMP. dTTP + Uridine <=> dTDP + UMP (R02097). Catalysed by uridine kinase: Slin_5127.
* Uridine => UMP. dCTP + Uridine <=> dCDP + UMP (R02327). Catalysed by uridine kinase: Slin_5127.
* Uridine => UMP. dUTP + Uridine <=> dUDP + UMP (R02332). Catalysed by uridine kinase: Slin_5127.
* dUMP => Deoxyuridine. dUMP + H2O <=> Deoxyuridine + Orthophosphate (R02102, EC 3.1.3.5). Catalysed by 5'-nucleotidase: Slin_4342, Slin_5585; 5'/3'-nucleotidase: Slin_1665.
* Deoxyuridine => dUMP. ATP + Deoxyuridine <=> ADP + dUMP (R02099, EC 2.7.1.21). Catalysed by thymidine kinase: Slin_5162.
* dTMP => Thymidine. dTMP + H2O <=> Thymidine + Orthophosphate (R01569, EC 3.1.3.5). Catalysed by 5'-nucleotidase: Slin_4342, Slin_5585; 5'/3'-nucleotidase: Slin_1665.
* Thymidine => dTMP. ATP + Thymidine <=> ADP + dTMP (R01567, EC 2.7.1.21). Catalysed by thymidine kinase: Slin_5162.
* dTTP => dTMP. dTTP + H2O <=> dTMP + Diphosphate (R11323, EC 3.6.1.-). Catalysed by nucleoside triphosphate pyrophosphatase: Slin_0362.
* UTP => UMP. UTP + H2O <=> UMP + Diphosphate (R00662, EC 3.6.1.-). Catalysed by nucleoside triphosphate pyrophosphatase: Slin_0362.
* CTP => CMP. CTP + H2O <=> CMP + Diphosphate (R00515, EC 3.6.1.-). Catalysed by nucleoside triphosphate pyrophosphatase: Slin_0362.
* Cytosine => Uracil. Cytosine + H2O <=> Uracil + Ammonia (R00974, EC 3.5.4.1). Catalysed by cytosine/creatinine deaminase: Slin_5742.
* Cytidine => CMP. ATP + Cytidine <=> ADP + CMP (R00513, EC 2.7.1.48). Catalysed by uridine kinase: Slin_5127.
* CMP => Cytidine. CMP + H2O <=> Cytidine + Orthophosphate (R00511, EC 3.1.3.5). Catalysed by 5'-nucleotidase: Slin_4342, Slin_5585; 5'/3'-nucleotidase: Slin_1665.
* Cytidine => CMP. UTP + Cytidine <=> UDP + CMP (R00516). Catalysed by uridine kinase: Slin_5127.
* CMP <=> CDP. ATP + CMP <=> ADP + CDP (R00512, EC 2.7.4.25). Catalysed by CMP/dCMP kinase: Slin_3589.
* dCMP => dUMP. dCMP + H2O <=> dUMP + Ammonia (R01663, EC 3.5.4.12). Catalysed by dCMP deaminase: Slin_1927.
* dCMP => Deoxycytidine. dCMP + H2O <=> Deoxycytidine + Orthophosphate (R01664, EC 3.1.3.5). Catalysed by 5'-nucleotidase: Slin_4342, Slin_5585; 5'/3'-nucleotidase: Slin_1665.
* Deoxycytidine => dCMP. ATP + Deoxycytidine <=> ADP + dCMP (R01666, EC 2.7.1.74). Catalysed by deoxyadenosine/deoxycytidine kinase: Slin_1672.
* dCMP <=> dCDP. ATP + dCMP <=> ADP + dCDP (R01665, EC 2.7.4.25). Catalysed by CMP/dCMP kinase: Slin_3589.
* 2'-Deoxy-5-hydroxymethylcytidine-5'-diphosphate => 2'-Deoxy-5-hydroxymethylcytidine-5'-triphosphate. 2'-Deoxy-5-hydroxymethylcytidine-5'-diphosphate + ATP <=> 2'-Deoxy-5-hydroxymethylcytidine-5'-triphosphate + ADP (R00139, EC 2.7.4.6). Catalysed by nucleoside-diphosphate kinase: Slin_6029.
* Cytidine => CMP. GTP + Cytidine <=> GDP + CMP (R00517, EC 2.7.1.48). Catalysed by uridine kinase: Slin_5127.
* Cytidine => CMP. dATP + Cytidine <=> dADP + CMP (R01548). Catalysed by uridine kinase: Slin_5127.
* Cytidine => CMP. dGTP + Cytidine <=> dGDP + CMP (R02091). Catalysed by uridine kinase: Slin_5127.
* Cytidine => CMP. dCTP + Cytidine <=> dCDP + CMP (R02371). Catalysed by uridine kinase: Slin_5127.
* Cytidine => CMP. dUTP + Cytidine <=> dUDP + CMP (R02372). Catalysed by uridine kinase: Slin_5127.
* 5-Methylcytosine => Thymine. 5-Methylcytosine + H2O <=> Thymine + Ammonia (R01411, EC 3.5.4.1). Catalysed by cytosine/creatinine deaminase: Slin_5742.
* 3'-UMP => Uridine. 3'-UMP + H2O <=> Uridine + Orthophosphate (R01877, EC 3.1.3.6). Catalysed by 5'/3'-nucleotidase: Slin_1665.
* 3'-CMP => Cytidine. 3'-CMP + H2O <=> Cytidine + Orthophosphate (R02370, EC 3.1.3.6). Catalysed by 5'/3'-nucleotidase: Slin_1665.

Compounds on the reference map, across all species
UDP; DNA; RNA; CMP; CTP; L-Glutamine; UTP; Urea; beta-Alanine; UMP; Uracil; CDP; 5-Phospho-alpha-D-ribose 1-diphosphate; Carbamoyl phosphate; Thymine; Thymidine; 3-Oxopropanoate; dCMP; Orotate; Uridine; (S)-Dihydroorotate; dTDP; dTMP; dUMP; Cytosine; Malonate; 5,6-Dihydrouracil; N-Carbamoyl-L-aspartate; dCTP; dTTP; dUTP; Cytidine; Deoxyuridine; 2-Deoxy-D-ribose 1-phosphate; dCDP; Barbiturate; Deoxycytidine; 3',5'-Cyclic CMP; 3-Hydroxypropanoate; Orotidine 5'-phosphate; Pseudouridine 5'-phosphate; (R)-3-Amino-2-methylpropanoate; dUDP; 3'-UMP; Carbamate; Pseudouridine; Methylmalonate; 2',3'-Cyclic CMP; 2',3'-Cyclic UMP; 5-Methylcytosine; 3-Ureidopropionate; 5-Hydroxymethyldeoxycytidylate; 5-Methylbarbiturate; 3'-CMP; P1,P4-Bis(5'-uridyl) tetraphosphate; 2'-Deoxy-5-hydroxymethylcytidine-5'-diphosphate; 2'-Deoxy-5-hydroxymethylcytidine-5'-triphosphate; 3-Oxo-3-ureidopropanoate; (Z)-3-Ureidoacrylate peracid; (Z)-3-Peroxyaminoacrylate; Aminoacrylate; Ureidoacrylate; 3-Oxo-3-ureidoisobutyrate; (R)-5,6-Dihydrothymine; (R)-3-Ureidoisobutyrate; 3',5'-Cyclic UMP

Modules complete in this genome
* Pyrimidine ribonucleotide biosynthesis, UMP => UDP/UTP,CDP/CTP (M00052)
* Deoxyribonucleotide biosynthesis, ADP/GDP/CDP/UDP => dATP/dGTP/dCTP/dUTP (M00053)

Related pathways
* Pentose phosphate pathway; Arginine biosynthesis; Alanine, aspartate and glutamate metabolism; Valine, leucine and isoleucine degradation; beta-Alanine metabolism
